Organism: Sphingobium vermicomposti. Proteins placed by automatic annotation (unreviewed entries).

Member: anhydro-N-acetylmuramic acid kinase (EC 2.7.1.170). Genes: anmK (FHS54_001399, A0A846M4I0)
  1,6-anhydro-N-acetyl-beta-muramate + ATP + H2O = N-acetyl-D-muramate 6-phosphate + ADP + H(+) [RHEA:24952]

Pathway: peptidoglycan recycling (cell wall biogenesis) in Sphingobium vermicomposti.
